1-deoxy-D-xylulose 5-phosphate biosynthesis in Dendrobium nobile

Class: Metabolic intermediate biosynthesis. Proteins placed by automatic annotation (unreviewed entries).

Sub-pathway: 1-deoxy-D-xylulose 5-phosphate from D-glyceraldehyde 3-phosphate and pyruvate
Step 1 of 1: 1-deoxy-D-xylulose-5-phosphate synthase (EC 2.2.1.7). Genes: A0A7T0BR68
  D-glyceraldehyde 3-phosphate + pyruvate + H(+) = 1-deoxy-D-xylulose 5-phosphate + CO2 [RHEA:12605]
